Non-homologous end-joining - Frondihabitans sp. PAMC 28766
KEGG pathway frp03450
Organism: Frondihabitans sp. PAMC 28766 (Prokaryotes > Bacteria > Actinomycetota > Frondihabitans)
Derived from the reference map by orthology, which does not show that the pathway is active here.
Class: Genetic Information Processing > Replication and repair

Nonhomologous end joining (NHEJ) eliminates DNA double-strand breaks (DSBs) by direct ligation. NHEJ involves binding of the KU heterodimer to double-stranded DNA ends, recruitment of DNA-PKcs (MRX complex in yeast), processing of ends, and recruitment of the DNA ligase IV (LIG4)-XRCC4 complex, which brings about ligation. A recent study shows that bacteria accomplish NHEJ using just two proteins (Ku and DNA ligase), whereas eukaryotes require many factors. NHEJ repairs DSBs at all stages of the cell cycle, bringing about the ligation of two DNA DSBs without the need for sequence homology, and so is error-prone.

## Genes
* AX769_10450: Ku protein [K10979]
* AX769_10440: ATP-dependent DNA ligase [K01971; EC 6.5.1.1]
